Pathway: Quorum sensing - Campylobacter blaseri
KEGG pathway cbla02024
Organism: Campylobacter blaseri (Prokaryotes > Bacteria > Campylobacterota > Campylobacter)
The steps and any description are KEGG's general ones. This genome's genes are matched to them by orthology.
Class: Cellular Processes > Cellular community - prokaryotes

Quorum sensing (QS) is a regulatory system that allows bacteria to share information about cell density and adjust gene expression accordingly. All QS bacteria produce and release chemical signal molecules called autoinducers (AIs) that increase in concentration as a function of cell density. The most commonly studied AIs belong to one of the following three categories: acylated homoserine lactones, also referred to as AI-1, used by Gram-negative bacteria; peptide signals, used by Gram-positive bacteria; and AI-2, used by both Gram-negative and Gram-positive bacteria. QS can be divided into at least 4 steps: production of AIs by the bacterial cell; release of AIs, either actively or passively, into the surrounding environment; recognition of AIs by specific receptors; and leading to changes in gene regulation once they exceed a threshold concentration. The processes controlled by QS include virulence, competence, conjugation, antibiotic production, motility, sporulation, and biofilm formation.

## Interactions and regulation (reference wiring, genes placed by orthology)
* Key: -> activation, -| inhibition, => induced expression, =| repressed expression, --- binding, -+- dissociation, ..> indirect effect, -/- lost interaction, ... state change.
* luxS is linked to R-THMF (relation type not given)
* CBLAS_0142 [crp] => CBLAS_0068 [zur]

## Genes
* luxS (CBLAS_0247): S-ribosylhomocysteine lyase [K07173; EC 4.4.1.21]
* trpE (CBLAS_0772): anthranilate synthase component I [K01657; EC 4.1.3.27]
* pabA (CBLAS_0773): aminodeoxychorismate synthase, glutaminase, component II [K01658; EC 4.1.3.27]
* aroG (CBLAS_0738): 2-dehydro-3-deoxyphosphoheptonate aldolase (DAHP synthetase, class II) [K01626; EC 2.5.1.54]
* CBLAS_0142: transcriptional regulator, Crp/Fnr family [K10914]
* CBLAS_0068: transcriptional regulator, Fur family [K09823]
* ribA (CBLAS_0421): GTP cyclohydrolase II [K01497; EC 3.5.4.25]
* ribD (CBLAS_1497): diaminohydroxyphosphoribosylaminopyrimidine deaminase / 5-amino-6-(5-phosphoribosylamino)uracil reductase [K11752; EC 3.5.4.26, 1.1.1.193]
* cmeC (CBLAS_0124): multidrug efflux system CmeABC, outer membrane lipoprotein CmeC [K18139]
* oxaA (CBLAS_1155): membrane protein insertase, YidC/Oxa1 family [K03217]
* secE (CBLAS_1858): preprotein translocase SecYEG, SecE subunit [K03073]
* secG (CBLAS_1830): preprotein translocase SecYEG, SecG subunit [K03075]
* secY (CBLAS_1732): preprotein translocase SecYEG, SecY subunit [K03076]
* yajC (CBLAS_0609): preprotein translocase subunit YajC [K03210]
* secA (CBLAS_1117): preprotein translocase, SecA subunit [K03070; EC 7.4.2.8]
* ftsY (CBLAS_1307): cell division protein FtsY [K03110]
* ffh (CBLAS_0564): signal recognition particle protein [K03106; EC 3.6.5.4]
